Taurine and hypotaurine metabolism - Psychrobacter alimentarius
KEGG pathway pali00430
Organism: Psychrobacter alimentarius (Prokaryotes > Bacteria > other Gammaproteobacteria > Psychrobacter)
Derived from the reference map by orthology, which does not show that the pathway is active here.
Class: Metabolism > Metabolism of other amino acids

[Phosphate acetyltransferase-acetate kinase pathway, acetyl-CoA => acetate (module M00579, complete in this genome)]
1. Acetyl-CoA <=> Acetyl phosphate. Acetyl-CoA + Orthophosphate <=> CoA + Acetyl phosphate (R00230, EC 2.3.1.8). Catalysed by phosphate acetyltransferase: A3K91_0251.
2. Acetyl phosphate <=> Acetate. ATP + Acetate <=> ADP + Acetyl phosphate (R00315, EC 2.7.2.1). Catalysed by acetate kinase: A3K91_0252.

[Further reactions]
- L-Glutamate => 2-Oxoglutarate. L-Glutamate + NAD+ + H2O <=> 2-Oxoglutarate + Ammonia + NADH + H+ (R00243, EC 1.4.1.2). Catalysed by glutamate dehydrogenase: A3K91_1394.
- Taurine => 5-L-Glutamyl-taurine. (5-L-Glutamyl)-peptide + Taurine <=> Peptide + 5-L-Glutamyl-taurine (R01687, EC 2.3.2.2). Catalysed by gamma-glutamyltranspeptidase / glutathione hydrolase: A3K91_1191.

[Modules complete in this genome]
- Phosphate acetyltransferase-acetate kinase pathway, acetyl-CoA => acetate (M00579)
